L-arginine biosynthesis in Setaria viridis

Class: Amino-acid biosynthesis. Proteins placed by automatic annotation (unreviewed entries).

Sub-pathway: N(2)-acetyl-L-ornithine from L-glutamate
Step 1 of 4: amino-acid N-acetyltransferase (EC 2.3.1.1). Genes: SEVIR_9G359400v2 (A0A4U6T1K7), SEVIR_2G382100v2 (A0A4U6WCN8)
  L-glutamate + acetyl-CoA = N-acetyl-L-glutamate + CoA + H(+) [RHEA:24292]
Step 1 of 4: amino-acid N-acetyltransferase (EC 2.3.1.1); glutamate N-acetyltransferase (EC 2.3.1.35). Genes: SEVIR_9G453800v2 (A0A4U6T942)
  L-glutamate + acetyl-CoA = N-acetyl-L-glutamate + CoA + H(+) [RHEA:24292]
  N(2)-acetyl-L-ornithine + L-glutamate = N-acetyl-L-glutamate + L-ornithine [RHEA:15349]
Step 3 of 4: N-acetyl-gamma-glutamyl-phosphate reductase (EC 1.2.1.38). Genes: SEVIR_9G166000v2 (A0A4U6SUL9)
  N-acetyl-L-glutamate 5-semialdehyde + phosphate + NADP(+) = N-acetyl-L-glutamyl 5-phosphate + NADPH + H(+) [RHEA:21588]
Step 4 of 4: acetylornithine transaminase (EC 2.6.1.11). Genes: SEVIR_3G050200v2 (A0A4U6V7K8)
  N(2)-acetyl-L-ornithine + 2-oxoglutarate = N-acetyl-L-glutamate 5-semialdehyde + L-glutamate [RHEA:18049]

Not placed at a step:
Other members. Genes: SEVIR_3G092300v2 (A0A4U6V797)
